Protein lipoylation via exogenous pathway in Bacillus aquiflavi

Class: Protein modification. Proteins placed by automatic annotation (unreviewed entries).

Sub-pathway: protein N(6)-(lipoyl)lysine from lipoate
Step 1 of 2: lipoate--protein ligase (EC 6.3.1.20). Genes: G4D64_00725 (A0A6B3VS84)
  L-lysyl-[lipoyl-carrier protein] + (R)-lipoate + ATP = N(6)-[(R)-lipoyl]-L-lysyl-[lipoyl-carrier protein] + AMP + diphosphate + H(+) [RHEA:49288]
